# Viral life cycle - HIV-1 - Salmonella sp. SSDFZ69
KEGG pathway salz03250
Organism: Salmonella sp. SSDFZ69 (Prokaryotes > Bacteria > Enterobacteria > Salmonella)
Projected from a reference pathway through KEGG orthologs, so not all of it need apply to this organism.
Class: Genetic Information Processing > Information processing in viruses

[Genes]
  EOS98_01915: peptidylprolyl isomerase A [K03767; EC 5.2.1.8]
